DTDP-L-rhamnose biosynthesis in Streptomyces triticiradicis

Class: Carbohydrate biosynthesis. Proteins placed by automatic annotation (unreviewed entries).

Member: dTDP-4-dehydrorhamnose 3,5-epimerase (EC 5.1.3.13). Genes: rfbC (F8144_08845, A0A7J5DKE6)
  dTDP-4-dehydro-6-deoxy-alpha-D-glucose = dTDP-4-dehydro-beta-L-rhamnose [RHEA:16969]
